# Pyrimidine metabolism - Fusarium graminearum
KEGG pathway fgr00240
Organism: Fusarium graminearum (Eukaryotes > Fungi > Ascomycetes > Sordariomycetes)
Genes are placed on KEGG's reference pathway by orthology. The organism may not use every step.
Class: Metabolism > Nucleotide metabolism

## Pyrimidine deoxyribonucleotide biosynthesis, UDP => dTTP (module M00938, complete in this genome)
1. UDP => dUDP. dUDP + Thioredoxin disulfide + H2O <=> Thioredoxin + UDP (R02018, EC 1.17.4.1). Catalysed by ribonucleoside-diphosphate reductase subunit M1: FGSG_05174; ribonucleoside-diphosphate reductase subunit M2: FGSG_05409.
2. dUDP <=> dUTP. ATP + dUDP <=> ADP + dUTP (R02331, EC 2.7.4.6). Catalysed by nucleoside-diphosphate kinase: FGSG_05972.
3. dUTP => dUMP. dUTP + H2O <=> dUMP + Diphosphate (R02100, EC 3.6.1.23). Catalysed by dUTP diphosphatase: FGSG_00904.
4. dUMP => dTMP. dUMP + 5,10-Methylenetetrahydrofolate <=> Dihydrofolate + dTMP (R02101, EC 2.1.1.45). Catalysed by thymidylate synthase: FGSG_01063.
5. dTMP => dTDP. ATP + dTMP <=> ADP + dTDP (R02094, EC 2.7.4.9). Catalysed by dTMP kinase: FGSG_08970.
6. dTDP <=> dTTP. ATP + dTDP <=> ADP + dTTP (R02093, EC 2.7.4.6). Catalysed by nucleoside-diphosphate kinase: FGSG_05972.

## Pyrimidine ribonucleotide biosynthesis, UMP => UDP/UTP,CDP/CTP (module M00052, complete in this genome)
1. UMP <=> UDP. ATP + UMP <=> ADP + UDP (R00158, EC 2.7.4.14). Catalysed by UMP-CMP kinase: FGSG_13064.
2. UDP <=> UTP. ATP + UDP <=> ADP + UTP (R00156, EC 2.7.4.6). Catalysed by nucleoside-diphosphate kinase: FGSG_05972.
3. UTP => CTP. ATP + UTP + Ammonia <=> ADP + Orthophosphate + CTP (R00571, EC 6.3.4.2). Catalysed by CTP synthase: FGSG_07897. Alternatively: ATP + UTP + L-Glutamine + H2O <=> ADP + Orthophosphate + CTP + L-Glutamate (R00573, EC 6.3.4.2). Catalysed by CTP synthase: FGSG_07897.
4. CTP <=> CDP. ATP + CDP <=> ADP + CTP (R00570, EC 2.7.4.6). Catalysed by nucleoside-diphosphate kinase: FGSG_05972.

## Deoxyribonucleotide biosynthesis, ADP/GDP/CDP/UDP => dATP/dGTP/dCTP/dUTP (module M00053, complete in this genome)
1. ADP => dADP. dADP + Thioredoxin disulfide + H2O <=> Thioredoxin + ADP (R02017, EC 1.17.4.1). Catalysed by ribonucleoside-diphosphate reductase subunit M1: FGSG_05174; ribonucleoside-diphosphate reductase subunit M2: FGSG_05409.
2. dADP => dATP. ATP + dADP <=> ADP + dATP (R01137, EC 2.7.4.6). Catalysed by nucleoside-diphosphate kinase: FGSG_05972.
3. New starting compound: GDP => dGDP. dGDP + Thioredoxin disulfide + H2O <=> GDP + Thioredoxin (R02019, EC 1.17.4.1). Catalysed by ribonucleoside-diphosphate reductase subunit M1: FGSG_05174; ribonucleoside-diphosphate reductase subunit M2: FGSG_05409.
4. dGDP => dGTP. ATP + dGDP <=> ADP + dGTP (R01857, EC 2.7.4.6). Catalysed by nucleoside-diphosphate kinase: FGSG_05972.
5. New starting compound: CDP => dCDP. dCDP + Thioredoxin disulfide + H2O <=> Thioredoxin + CDP (R02024, EC 1.17.4.1). Catalysed by ribonucleoside-diphosphate reductase subunit M1: FGSG_05174; ribonucleoside-diphosphate reductase subunit M2: FGSG_05409.
6. dCDP <=> dCTP. ATP + dCDP <=> ADP + dCTP (R02326, EC 2.7.4.6). Catalysed by nucleoside-diphosphate kinase: FGSG_05972.
7. New starting compound: UDP => dUDP. Reaction R02018 (FGSG_05174, FGSG_05409), as in step 1 of module M00938.
8. dUDP <=> dUTP. Reaction R02331 (FGSG_05972), as in step 2 of module M00938.

## De novo pyrimidine biosynthesis, glutamine (+ PRPP) => UMP (module M00051, partly present)
1. L-Glutamine => Carbamoyl phosphate. 2 ATP + L-Glutamine + HCO3- + H2O <=> 2 ADP + Orthophosphate + L-Glutamate + Carbamoyl phosphate (R00575, EC 6.3.5.5). Catalysed by carbamoyl-phosphate synthase large subunit: FGSG_01217; carbamoyl-phosphate synthase small subunit: FGSG_09554; carbamoyl-phosphate synthase / aspartate carbamoyltransferase: FGSG_09638.
2. Carbamoyl phosphate => N-Carbamoyl-L-aspartate. Carbamoyl phosphate + L-Aspartate <=> Orthophosphate + N-Carbamoyl-L-aspartate (R01397, EC 2.1.3.2). Catalysed by carbamoyl-phosphate synthase / aspartate carbamoyltransferase: FGSG_09638.
3. N-Carbamoyl-L-aspartate <=> (S)-Dihydroorotate. (S)-Dihydroorotate + H2O <=> N-Carbamoyl-L-aspartate (R01993, EC 3.5.2.3). Catalysed by dihydroorotase: FGSG_09577.
4. (S)-Dihydroorotate <=> Orotate. (S)-Dihydroorotate + Fumarate <=> Orotate + Succinate (R01867, EC 1.3.98.1). Catalysed by dihydroorotate dehydrogenase (fumarate): FGSG_03777. Alternatively: (S)-Dihydroorotate + Quinone <=> Orotate + Hydroquinone (R01868, EC 1.3.5.2). Catalysed by dihydroorotate dehydrogenase: FGSG_09678.
5. Orotate + 5-Phospho-alpha-D-ribose 1-diphosphate <=> Orotidine 5'-phosphate. Orotidine 5'-phosphate + Diphosphate <=> Orotate + 5-Phospho-alpha-D-ribose 1-diphosphate (R01870, EC 2.4.2.10). Catalysed by orotate phosphoribosyltransferase: FGSG_06164; uridine monophosphate synthetase: FGSG_05156.
6. Orotidine 5'-phosphate => UMP. Orotidine 5'-phosphate <=> UMP + CO2 (R00965, EC 4.1.1.23). Catalysed by uridine monophosphate synthetase: FGSG_05156.

## Further reactions
3-Oxopropanoate => 3-Hydroxypropanoate. 3-Hydroxypropanoate + NADP+ <=> 3-Oxopropanoate + NADPH + H+ (R09289, EC 1.1.1.-). Catalysed by 3-hydroxy acid dehydrogenase / malonic semialdehyde reductase: FGSG_03648, FGSG_04260.
Uracil => UMP. UMP + Diphosphate <=> Uracil + 5-Phospho-alpha-D-ribose 1-diphosphate (R00966, EC 2.4.2.9). Catalysed by uracil phosphoribosyltransferase: FGSG_04155, FGSG_07475.
UMP => Uridine. UMP + H2O <=> Uridine + Orthophosphate (R00963, EC 3.1.3.5). Catalysed by 5'/3'-nucleotidase: FGSG_07608.
Uridine => UMP. ATP + Uridine <=> ADP + UMP (R00964, EC 2.7.1.48). Catalysed by uridine kinase: FGSG_02476.
Uracil <=> Pseudouridine 5'-phosphate. Uracil + D-Ribose 5-phosphate <=> Pseudouridine 5'-phosphate + H2O (R01055, EC 4.2.1.70). Catalysed by pseudouridylate synthase / pseudouridine kinase: FGSG_00486.
Uridine => UMP. UTP + Uridine <=> UDP + UMP (R00967). Catalysed by uridine kinase: FGSG_02476.
Uridine => UMP. GTP + Uridine <=> GDP + UMP (R00968, EC 2.7.1.48). Catalysed by uridine kinase: FGSG_02476.
Uridine => UMP. ITP + Uridine <=> IDP + UMP (R00970). Catalysed by uridine kinase: FGSG_02476.
Uridine => Uracil. Uridine + H2O <=> Uracil + D-Ribose (R01080, EC 3.2.2.3). Catalysed by uridine nucleosidase: FGSG_01037.
Uridine => UMP. dGTP + Uridine <=> dGDP + UMP (R01880). Catalysed by uridine kinase: FGSG_02476.
Uridine => UMP. dTTP + Uridine <=> dTDP + UMP (R02097). Catalysed by uridine kinase: FGSG_02476.
Uridine => UMP. dCTP + Uridine <=> dCDP + UMP (R02327). Catalysed by uridine kinase: FGSG_02476.
Uridine => UMP. dUTP + Uridine <=> dUDP + UMP (R02332). Catalysed by uridine kinase: FGSG_02476.
UDP => UMP. UDP + H2O <=> UMP + Orthophosphate (R00155, EC 3.6.1.5). Catalysed by Golgi apyrase: FGSG_04270.
dUMP => dUDP. ATP + dUMP <=> ADP + dUDP (R02098, EC 2.7.4.9). Catalysed by dTMP kinase: FGSG_08970.
dUMP => Deoxyuridine. dUMP + H2O <=> Deoxyuridine + Orthophosphate (R02102, EC 3.1.3.5, 3.1.3.89). Catalysed by 5'/3'-nucleotidase: FGSG_07608; 5'-deoxynucleotidase: FGSG_05665, FGSG_08678.
dTMP => Thymidine. dTMP + H2O <=> Thymidine + Orthophosphate (R01569, EC 3.1.3.5, 3.1.3.89). Catalysed by 5'/3'-nucleotidase: FGSG_07608; 5'-deoxynucleotidase: FGSG_05665, FGSG_08678.
dTDP => dTMP. dTDP + H2O <=> dTMP + Orthophosphate (R02092, EC 3.6.1.5). Catalysed by Golgi apyrase: FGSG_04270.
dTTP => dTDP. dTTP + H2O <=> dTDP + Orthophosphate (R02095, EC 3.6.1.5). Catalysed by Golgi apyrase: FGSG_04270.
dTTP => dTMP. dTTP + H2O <=> dTMP + Diphosphate (R11323, EC 3.6.1.-). Catalysed by nucleoside triphosphate pyrophosphatase: FGSG_00751.
UTP => UDP. UTP + H2O <=> UDP + Orthophosphate (R00159, EC 3.6.1.5). Catalysed by Golgi apyrase: FGSG_04270.
UTP => UMP. UTP + H2O <=> UMP + Diphosphate (R00662, EC 3.6.1.-). Catalysed by nucleoside triphosphate pyrophosphatase: FGSG_00751.
CTP => CMP. CTP + H2O <=> CMP + Diphosphate (R00515, EC 3.6.1.-). Catalysed by nucleoside triphosphate pyrophosphatase: FGSG_00751.
Cytidine => CMP. ATP + Cytidine <=> ADP + CMP (R00513, EC 2.7.1.48). Catalysed by uridine kinase: FGSG_02476.
CMP => Cytidine. CMP + H2O <=> Cytidine + Orthophosphate (R00511, EC 3.1.3.5). Catalysed by 5'/3'-nucleotidase: FGSG_07608.
Cytidine => CMP. UTP + Cytidine <=> UDP + CMP (R00516). Catalysed by uridine kinase: FGSG_02476.
CMP <=> CDP. ATP + CMP <=> ADP + CDP (R00512, EC 2.7.4.14). Catalysed by UMP-CMP kinase: FGSG_13064.
CDP => CMP. CDP + H2O <=> CMP + Orthophosphate (R00514, EC 3.6.1.5). Catalysed by Golgi apyrase: FGSG_04270.
dCTP => dCMP. dCTP + H2O <=> dCMP + Diphosphate (R01668, EC 3.6.1.12). Catalysed by dCTP diphosphatase: FGSG_09100.
dCMP => dUMP. dCMP + H2O <=> dUMP + Ammonia (R01663, EC 3.5.4.12). Catalysed by dCMP deaminase: FGSG_10227.
dCMP => Deoxycytidine. dCMP + H2O <=> Deoxycytidine + Orthophosphate (R01664, EC 3.1.3.5, 3.1.3.89). Catalysed by 5'/3'-nucleotidase: FGSG_07608; 5'-deoxynucleotidase: FGSG_05665, FGSG_08678.
dCMP <=> dCDP. ATP + dCMP <=> ADP + dCDP (R01665, EC 2.7.4.14). Catalysed by UMP-CMP kinase: FGSG_13064.
2'-Deoxy-5-hydroxymethylcytidine-5'-diphosphate => 2'-Deoxy-5-hydroxymethylcytidine-5'-triphosphate. 2'-Deoxy-5-hydroxymethylcytidine-5'-diphosphate + ATP <=> 2'-Deoxy-5-hydroxymethylcytidine-5'-triphosphate + ADP (R00139, EC 2.7.4.6). Catalysed by nucleoside-diphosphate kinase: FGSG_05972.
Deoxycytidine => Deoxyuridine. Deoxycytidine + H2O <=> Deoxyuridine + Ammonia (R02485, EC 3.5.4.5). Catalysed by cytidine deaminase: FGSG_00409.
Cytidine => CMP. GTP + Cytidine <=> GDP + CMP (R00517, EC 2.7.1.48). Catalysed by uridine kinase: FGSG_02476.
Cytidine => CMP. dATP + Cytidine <=> dADP + CMP (R01548). Catalysed by uridine kinase: FGSG_02476.
Cytidine => Uridine. Cytidine + H2O <=> Uridine + Ammonia (R01878, EC 3.5.4.5). Catalysed by cytidine deaminase: FGSG_00409.
Cytidine => CMP. dGTP + Cytidine <=> dGDP + CMP (R02091). Catalysed by uridine kinase: FGSG_02476.
Cytidine => CMP. dCTP + Cytidine <=> dCDP + CMP (R02371). Catalysed by uridine kinase: FGSG_02476.
Cytidine => CMP. dUTP + Cytidine <=> dUDP + CMP (R02372). Catalysed by uridine kinase: FGSG_02476.
CTP => CDP. CTP + H2O <=> CDP + Orthophosphate (R00569, EC 3.6.1.5). Catalysed by Golgi apyrase: FGSG_04270.
Pseudouridine => Pseudouridine 5'-phosphate. ATP + Pseudouridine <=> ADP + Pseudouridine 5'-phosphate (R03315, EC 2.7.1.83). Catalysed by pseudouridylate synthase / pseudouridine kinase: FGSG_00486.
3'-UMP => Uridine. 3'-UMP + H2O <=> Uridine + Orthophosphate (R01877, EC 3.1.3.6). Catalysed by 5'/3'-nucleotidase: FGSG_07608.
3'-CMP => Cytidine. 3'-CMP + H2O <=> Cytidine + Orthophosphate (R02370, EC 3.1.3.6). Catalysed by 5'/3'-nucleotidase: FGSG_07608.

## Compounds on the reference map, across all species
UDP; DNA; RNA; CMP; CTP; L-Glutamine; UTP; Urea; beta-Alanine; UMP; Uracil; CDP; 5-Phospho-alpha-D-ribose 1-diphosphate; Carbamoyl phosphate; Thymine; Thymidine; 3-Oxopropanoate; dCMP; Orotate; Uridine; (S)-Dihydroorotate; dTDP; dTMP; dUMP; Cytosine; Malonate; 5,6-Dihydrouracil; N-Carbamoyl-L-aspartate; dCTP; dTTP; dUTP; Cytidine; Deoxyuridine; 2-Deoxy-D-ribose 1-phosphate; dCDP; Barbiturate; Deoxycytidine; 3',5'-Cyclic CMP; 3-Hydroxypropanoate; Orotidine 5'-phosphate; Pseudouridine 5'-phosphate; (R)-3-Amino-2-methylpropanoate; dUDP; 3'-UMP; Carbamate; Pseudouridine; Methylmalonate; 2',3'-Cyclic CMP; 2',3'-Cyclic UMP; 5-Methylcytosine; 3-Ureidopropionate; 5-Hydroxymethyldeoxycytidylate; 5-Methylbarbiturate; 3'-CMP; P1,P4-Bis(5'-uridyl) tetraphosphate; 2'-Deoxy-5-hydroxymethylcytidine-5'-diphosphate; 2'-Deoxy-5-hydroxymethylcytidine-5'-triphosphate; 3-Oxo-3-ureidopropanoate; (Z)-3-Ureidoacrylate peracid; (Z)-3-Peroxyaminoacrylate; Aminoacrylate; Ureidoacrylate; 3-Oxo-3-ureidoisobutyrate; (R)-5,6-Dihydrothymine; (R)-3-Ureidoisobutyrate; 3',5'-Cyclic UMP

## Modules complete in this genome
Pyrimidine ribonucleotide biosynthesis, UMP => UDP/UTP,CDP/CTP (M00052)
Deoxyribonucleotide biosynthesis, ADP/GDP/CDP/UDP => dATP/dGTP/dCTP/dUTP (M00053)
Pyrimidine deoxyribonucleotide biosynthesis, UDP => dTTP (M00938)

## Related pathways
Pentose phosphate pathway; Arginine biosynthesis; Alanine, aspartate and glutamate metabolism; Valine, leucine and isoleucine degradation; beta-Alanine metabolism
